MapMan bin: Protein modification > phosphorylation > CMGC protein kinase superfamily
Species: Solanum lycopersicum
Database: MapMan bin assignment (MapMan store resource 539)
Identifier: 18.4.3
Parent bin: Protein modification > phosphorylation
Child terms with annotated genes: Protein modification > phosphorylation > CMGC protein kinase superfamily > CDK protein kinase families (24); Protein modification > phosphorylation > CMGC protein kinase superfamily > protein kinase (CLK/LAMMER) (2); Protein modification > phosphorylation > CMGC protein kinase superfamily > protein kinase (DYRK) (5); Protein modification > phosphorylation > CMGC protein kinase superfamily > protein kinase (GSK) (11); Protein modification > phosphorylation > CMGC protein kinase superfamily > protein kinase (SRPK) (6); Protein modification > phosphorylation > CMGC protein kinase superfamily > protein kinase (MAPK) (16); Protein modification > phosphorylation > CMGC protein kinase superfamily > protein kinase (RCK) (4); Protein modification > phosphorylation > CMGC protein kinase superfamily > protein kinase (STN) (2); Protein modification > phosphorylation > CMGC protein kinase superfamily > CK-II protein kinase heterodimer (8)

Protein modification > phosphorylation > CMGC protein kinase superfamily > CDK protein kinase families (24):
cdc2A-2, cdkB1, cdkB2, CDKC, LOC101245672, LOC101246005, LOC101248452, LOC101249862, LOC101251148, LOC101252849, LOC101253215, LOC101257252, LOC101263004, LOC101263252, LOC101266261, LOC101268768, Solyc04g051460, Solyc04g071920, Solyc05g014760, Solyc06g064660, Solyc07g063130, Solyc08g066330, Solyc10g008280, Solyc12g027870

Protein modification > phosphorylation > CMGC protein kinase superfamily > protein kinase (CLK/LAMMER) (2):
LOC101247525, Solyc03g112050

Protein modification > phosphorylation > CMGC protein kinase superfamily > protein kinase (DYRK) (5):
- LOC101252694 (serine/threonine-protein kinase ppk15)
- LOC101252371 (protein kinase domain-containing protein)
- LOC101245740 (dual specificity protein kinase YAK1 homolog)
- LOC101245853 (uncharacterized LOC101245853)
- LOC101246632 (uncharacterized LOC101246632)

Protein modification > phosphorylation > CMGC protein kinase superfamily > protein kinase (GSK) (11):
- LOC101244391 (shaggy-related protein kinase eta)
- LOC101249039 (GSK3 kinase BIN2-like protein)
- LOC101249608 (shaggy-related protein kinase eta)
- LOC101254442 (shaggy-related protein kinase epsilon)
- LOC101258488 (shaggy-related protein kinase epsilon)
- LOC101259887 (shaggy-related protein kinase NtK-1)
- LOC101263118 (shaggy-related protein kinase epsilon)
- LOC101265073 (shaggy-related protein kinase kappa)
- LOC101266803 (shaggy-related protein kinase epsilon)
- Solyc06g082640
- Solyc10g037910

Protein modification > phosphorylation > CMGC protein kinase superfamily > protein kinase (SRPK) (6):
LOC101249399 LOC101253269 LOC101253143 LOC138341837 LOC101245552 Solyc11g066650

Protein modification > phosphorylation > CMGC protein kinase superfamily > protein kinase (MAPK) (16):
LOC100736537, LOC100736538, LOC101245555, MAPK10, MAPK12, MAPK14, MAPK16, MAPK4, MAPK5, MAPK6, MAPK7, MAPK8, MPK2, MPK3, MPK9, mpka1;1

Protein modification > phosphorylation > CMGC protein kinase superfamily > protein kinase (RCK) (4):
LOC101255019, LOC101253697, LOC101245779, LOC101252911

Protein modification > phosphorylation > CMGC protein kinase superfamily > protein kinase (STN) (2):
LOC101251157 LOC101259692

Protein modification > phosphorylation > CMGC protein kinase superfamily > CK-II protein kinase heterodimer (8):
Solyc01g088740, Solyc10g061940, LOC101246108, LOC101256338, LOC101244750, LOC101246833, Solyc10g061930, LOC101245655
